MapMan bin: Cellular respiration > glycolysis > cytosolic glycolysis > enolase
Species: Sorghum bicolor
Database: MapMan bin assignment (PLAZA 5.0)
Identifier: 2.1.1.7
Parent bin: Cellular respiration > glycolysis > cytosolic glycolysis

Genes assigned to this bin (1):
- LOC8081530 (cytosolic enolase 3)
